L-proline biosynthesis in Marinomonas aquiplantarum

Class: Amino-acid biosynthesis. Proteins placed by automatic annotation (unreviewed entries).

Sub-pathway: L-glutamate 5-semialdehyde from L-glutamate
Step 1 of 2: glutamate 5-kinase (EC 2.7.2.11). Genes: proB (DFP76_1119, A0A366CUH7)
  L-glutamate + ATP = L-glutamyl 5-phosphate + ADP [RHEA:14877]
Step 2 of 2: glutamate-5-semialdehyde dehydrogenase (EC 1.2.1.41). Genes: proA (DFP76_10688, A0A366CWR4)
  L-glutamate 5-semialdehyde + phosphate + NADP(+) = L-glutamyl 5-phosphate + NADPH + H(+) [RHEA:19541]

Sub-pathway: L-proline from L-glutamate 5-semialdehyde
Step 1 of 1: pyrroline-5-carboxylate reductase (EC 1.5.1.2). Genes: proC (DFP76_101212, A0A366D7G6)
  L-proline + NAD(+) = (S)-1-pyrroline-5-carboxylate + NADH + 2 H(+) [RHEA:14105]
  L-proline + NADP(+) = (S)-1-pyrroline-5-carboxylate + NADPH + 2 H(+) [RHEA:14109]
